Pathway: IgSF CAM signaling - Danaus plexippus (monarch butterfly)
KEGG pathway dpl04517
Organism: Danaus plexippus (monarch butterfly) (Eukaryotes > Animals > Insects > Lepidoptera)
The steps and any description are KEGG's general ones. This genome's genes are matched to them by orthology.

## Interactions and regulation (reference wiring, genes placed by orthology)
* Key: -> activation, -| inhibition, => induced expression, =| repressed expression, --- binding, -+- dissociation, ..> indirect effect, -/- lost interaction, ... state change.
* KGM_206372 [NRCAM] --- KGM_206372 [NRCAM]
* KGM_206372 [NRCAM] -> KGM_211617 [PLXNA]/KGM_214266 [PLXNA]; KGM_208612 [ANK2]/KGM_215446 [ANK2]
* KGM_208612 [ANK2]/KGM_215446 [ANK2] --- KGM_214042A [SPTBN1_4_5] group (KGM_214042A [SPTBN1_4_5], KGM_214042B [SPTBN1_4_5], KGM_201618 [SPTAN], KGM_208842 [SPTAN])
* KGM_213478 [PTK2] -> KGM_207312 [SRC]
* KGM_207312 [SRC] -> KGM_215932 [RHOA]
* KGM_207312 [SRC] -> KGM_210087 [UNC5]/KGM_211421 [UNC5] (phosphorylation)
* KGM_210087 [UNC5]/KGM_211421 [UNC5] -> KGM_203407 [PTPN11]/KGM_211905 [PTPN11]
* KGM_213478 [PTK2] -> KGM_210087 [UNC5]/KGM_211421 [UNC5] (phosphorylation)
* KGM_207160 [PLCG1] -> D-myo-Inositol 1,4,5-trisphosphate
* KGM_207588 [AF6]/KGM_207589 [AF6] -> KGM_210727 [RAP1A]
* KGM_202280 [RAPGEF2] -> KGM_210727 [RAP1A]
* KGM_202603 [ROBO2]/KGM_202614 [ROBO2]/KGM_211939 [ROBO2] -> KGM_213989 [SRGAP]; KGM_200085 [ABL1]
* KGM_202603 [ROBO2]/KGM_202614 [ROBO2]/KGM_211939 [ROBO2] -| KGM_203565 [AKT]
* KGM_200085 [ABL1] -| KGM_202116 [CTNNB1] (phosphorylation)
* KGM_213989 [SRGAP] -| KGM_203397 [CDC42]; KGM_215932 [RHOA]
* KGM_214490 [AIP3] -> KGM_210727 [RAP1A]
* KGM_213989 [SRGAP] -| the complex of KGM_215054 [MYH9s] + KGM_206955 [MYL12]/KGM_209474 [MYL6]
* KGM_202157 [WASL] -> KGM_200327 [ACTB_G1]/KGM_200328 [ACTB_G1]/KGM_207542 [ACTB_G1]
* KGM_213375 [EPB41L1_2_3] --- KGM_201618 [SPTAN]/KGM_208842 [SPTAN]
* KGM_203397 [CDC42] -> KGM_209265 [BAIAP2]
* KGM_209265 [BAIAP2] -> KGM_200327 [ACTB_G1]/KGM_200328 [ACTB_G1]/KGM_207542 [ACTB_G1] (indirect effect)
* KGM_200145 [PXN] -| KGM_215752 [ARF6]
* KGM_215752 [ARF6] -> KGM_204314 [RAC1]/KGM_210795B [RAC1]/KGM_210992 [RAC1]
* KGM_214815 [PTPRF]/KGM_214816 [PTPRF] --- KGM_214815 [PTPRF]/KGM_214816 [PTPRF]
* KGM_214815 [PTPRF]/KGM_214816 [PTPRF] -> KGM_209971 [PPFIA]; the complex of KGM_210793 [CASKIN] + KGM_210681 [CASK]/KGM_210684 [CASK]
* KGM_209971 [PPFIA] -> KGM_214891 [GRIP]
* KGM_208584 [LRRC4C] --- KGM_214815 [PTPRF]/KGM_214816 [PTPRF]
* KGM_202424 [KIRREL]/KGM_202427B [KIRREL]/KGM_203872 [KIRREL] --- KGM_202424 [KIRREL]/KGM_202427B [KIRREL]/KGM_203872 [KIRREL]
* KGM_202424 [KIRREL]/KGM_202427B [KIRREL]/KGM_203872 [KIRREL] -> KGM_210142 [NCK2]; the complex of KGM_212227 [PARD6] + KGM_209483 [PRKCI]; KGM_210681 [CASK]/KGM_210684 [CASK]
* KGM_210142 [NCK2] -> KGM_202157 [WASL] (indirect effect)
* KGM_202157 [WASL] -> KGM_214195 [ARPC5] group (KGM_214195 [ARPC5], KGM_207009 [ARPC4], KGM_212704 [ARPC3], KGM_212379 [ARPC1A_B], KGM_207501 [ACTR3], KGM_205530 [ACTR2], KGM_209716 [ARPC2]) (indirect effect)
* KGM_214195 [ARPC5] group -> KGM_200327 [ACTB_G1]/KGM_200328 [ACTB_G1]/KGM_207542 [ACTB_G1]
* KGM_214490 [AIP3] -> KGM_200327 [ACTB_G1]/KGM_200328 [ACTB_G1]/KGM_207542 [ACTB_G1]
* KGM_215932 [RHOA] group (KGM_215932 [RHOA], KGM_204314 [RAC1], KGM_210795B [RAC1], KGM_210992 [RAC1]) -> KGM_213478 [PTK2]; KGM_200145 [PXN]; KGM_205976 [MYLK] (indirect effect)
* KGM_215932 [RHOA] group -> KGM_206602 [ACTN1_4]
* KGM_206602 [ACTN1_4] --- KGM_200327 [ACTB_G1]/KGM_200328 [ACTB_G1]/KGM_207542 [ACTB_G1]
* KGM_206317 [PRKCA] -> KGM_215664 [P38]; KGM_213169 [JNK]; KGM_212091B [ERK] (indirect effect)
* KGM_205303 [DOK2] -> KGM_204820 [RASA1] (indirect effect)
* KGM_207588 [AF6]/KGM_207589 [AF6] -> KGM_206602 [ACTN1_4]; KGM_201245 [SORBS1]; KGM_203737A [VCL]; KGM_203397 [CDC42]
* KGM_206602 [ACTN1_4] -> KGM_200327 [ACTB_G1]/KGM_200328 [ACTB_G1]/KGM_207542 [ACTB_G1]
* KGM_203397 [CDC42] -> KGM_203792 [IQGAP1] (indirect effect)
* KGM_210727 [RAP1A] -> KGM_203792 [IQGAP1] (indirect effect)
* KGM_201245 [SORBS1] -> KGM_200327 [ACTB_G1]/KGM_200328 [ACTB_G1]/KGM_207542 [ACTB_G1]
* KGM_203737A [VCL] -> KGM_200327 [ACTB_G1]/KGM_200328 [ACTB_G1]/KGM_207542 [ACTB_G1]
* KGM_210681 [CASK]/KGM_210684 [CASK] -> KGM_200327 [ACTB_G1]/KGM_200328 [ACTB_G1]/KGM_207542 [ACTB_G1] (indirect effect)
* KGM_214116 [MPP6] -> KGM_200327 [ACTB_G1]/KGM_200328 [ACTB_G1]/KGM_207542 [ACTB_G1] (indirect effect)
* KGM_207160 [PLCG1] -> Calcium cation (indirect effect)
* KGM_207160 [PLCG1] -> KGM_212091B [ERK] (indirect effect)
* KGM_213375 [EPB41L1_2_3] -> KGM_200327 [ACTB_G1]/KGM_200328 [ACTB_G1]/KGM_207542 [ACTB_G1] (indirect effect)
* KGM_205344 [GRB2] -> KGM_201991 [PIK3R1_2_3]/KGM_200172 [PIK3CA_B_D] (indirect effect)
* KGM_201991 [PIK3R1_2_3]/KGM_200172 [PIK3CA_B_D] -> KGM_203565 [AKT] (indirect effect)
* KGM_208777 [VAV]/KGM_208778B [VAV] -> KGM_207160 [PLCG1] (indirect effect)
* KGM_201991 [PIK3R1_2_3]/KGM_200172 [PIK3CA_B_D] -> KGM_204858 [PDPK1] (indirect effect)
* KGM_204858 [PDPK1] -> KGM_203565 [AKT] (indirect effect)

## Genes
* KGM_206372: neuroglian [K06756]
* KGM_208612: hypothetical protein [K09255]
* KGM_215446: putative ankyrin 2,3/unc44 [K09255]
* KGM_201618: hypothetical protein [K06114]
* KGM_208842: spectrin alpha chain isoform 2 [K06114]
* KGM_214042A: spectrin beta chain [K06115]
* KGM_214042B: spectrin beta chain [K06115]
* KGM_200327: cytoplasmic actin A3b [K05692]
* KGM_200328: actin 5C isoform B [K05692]
* KGM_207542: actin [K05692]
* KGM_211617: Plexin A [K06820]
* KGM_214266: plexin B [K06820]
* KGM_203334: Tubulin alpha-1 chain [K07374]
* KGM_209136: putative tubulin alpha 6 [K07374]
* KGM_210217: alpha-tubulin [K07374]
* KGM_211429: alpha-tubulin [K07374]
* KGM_214479: Tubulin alpha-3C/D chain [K07374]
* KGM_200511: beta tubulin [K07375]
* KGM_200512: tubulin beta-1 chain [K07375]
* KGM_202402: beta-tubulin [K07375]
* KGM_202403: putative beta1-tubulin [K07375]
* KGM_202417: beta-tubulin [K07375]
* KGM_209862A: putative beta1-tubulin [K07375]
* KGM_209862B: putative beta1-tubulin [K07375]
* KGM_213385: beta-tubulin [K07375]
* KGM_213386: beta-tubulin [K07375]
* KGM_213388: beta-tubulin [K07375]
* KGM_215440: tubulin beta 4B class IVb [K07375]
* KGM_209816: cadherin 96Ca [K04362; EC 2.7.10.1]
* KGM_213375: putative coracle [K23961]
* KGM_206597: fasciclin 2 transmembrane isoform [K06491]
* KGM_206598: fasciclin 2 transmembrane isoform [K06491]
* KGM_210220: Neurexin-4 [K07380]
* KGM_206125: Shaker protein [K04874]
* KGM_206819: Dynein light chain 2 cytoplasmic [K10418]
* KGM_213478: Focal adhesion kinase 1 [K05725; EC 2.7.10.2]
* KGM_207312: Tyrosine-protein kinase Src64B [K05704; EC 2.7.10.2]
* KGM_215932: Ras GTP-binding protein Rho1 [K04513]
* KGM_203397: putative RAC GTPase [K04393]
* KGM_204314: hypothetical protein [K04392]
* KGM_210795B: ras-related protein Rac1 isoform 1 [K04392]
* KGM_210992: putative rac gtpase [K04392]
* KGM_207160: phospholipase C gamma [K01116; EC 3.1.4.11]
* KGM_210087: unc-5 [K07521]
* KGM_211421: unc-5 [K07521]
* KGM_203407: Tyrosine-protein phosphatase non-receptor type 6 [K07293; EC 3.1.3.48]
* KGM_211905: tyrosine-protein phosphatase corkscrew [K07293; EC 3.1.3.48]
* KGM_202603: roundabout protein 2 [K06754]
* KGM_202614: roundabout protein 2 [K06754]
* KGM_211939: putative roundabout [K06754]
* KGM_213989: SLIT-ROBO Rho GTPase-activating protein 1 [K07526]
* KGM_200085: tyrosine-protein kinase Abl isoform 1 [K06619; EC 2.7.10.2]
* KGM_203565: serine/threonine protein kinase Akt [K04456; EC 2.7.11.1]
* KGM_202116: Armadillo segment polarity protein [K02105]
* KGM_211100: hypothetical protein [K28621]
* KGM_202157: Wiskott-Aldrich syndrome protein [K23612]
* KGM_215054: myosin heavy chain non-muscle isoform 1 [K10352]
* KGM_206955: myosin light polypeptide 9 isoform B [K12757]
* KGM_209474: nonmuscle myosin essential light chain [K12751]
* KGM_209265: hypothetical protein [K05627]
* KGM_200145: Paxillin [K05760]
* KGM_215752: ADP-ribosylation factor 6 [K07941]
* KGM_202424: putative nephrin [K25874]
* KGM_202427B: putative nephrin [K25874]
* KGM_203872: putative nephrin [K25874]
* KGM_214490: Membrane-associated guanylate kinase WW and PDZ domain-containing protein 2 [K05631]
* KGM_210142: Dreadlocks isoform B [K19862]
* KGM_205530: actin-related protein 2 [K17260]
* KGM_207501: actin [K18584]
* KGM_212379: Arp2/3-P40 [K05757]
* KGM_209716: actin-related protein ARP2/3 complex subunit ARPC2 [K05758]
* KGM_212704: Arp2/3 complex p21 subunit [K05756]
* KGM_207009: actin related protein 2/3 complex subunit 4 [K05755]
* KGM_214195: putative Arp2/3 complex subunit ARPC5 [K05754]
* KGM_212227: par-6 gamma [K06093]
* KGM_209483: atypical protein kinase C [K06069; EC 2.7.11.13]
* KGM_210681: peripheral plasma membrane protein CASK [K06103; EC 2.7.11.1]
* KGM_210684: Isoform G of Peripheral plasma membrane protein CASK [K06103; EC 2.7.11.1]
* KGM_206317: kinase C1 [K02677; EC 2.7.11.13]
* KGM_215664: p38 map kinase [K04441; EC 2.7.11.24]
* KGM_213169: C-Jun NH2-terminal kinase [K04440; EC 2.7.11.24]
* KGM_212091B: extracellular regulated MAP kinase [K04371; EC 2.7.11.24]
* KGM_205976: putative myosin light chain kinase [K00907; EC 2.7.11.18]
* KGM_206602: Alpha-actinin sarcomeric [K05699]
* KGM_205303: hypothetical protein [K20234]
* KGM_204820: ras gtpase activating protein [K04352]
* KGM_202525: Tyrosine-protein kinase CSK [K05728; EC 2.7.10.4]
* KGM_200172: phosphatidylinositol-4,5-bisphosphate 3-kinase catalytic subunit delta isoform like protein [K00922; EC 2.7.1.153]
* KGM_201991: phosphatidylinositol 3-kinase 60 [K02649]
* KGM_205344: DRK protein [K04364]
* KGM_204858: 3-phosphoinositide-dependent protein kinase 1 [K06276; EC 2.7.11.1]
* KGM_212084: hemocyte-specific integrin alpha subunit 1 [K06484]
* KGM_205083: integrin beta 1 subunit [K05719]
* KGM_207588: Afadin [K05702]
* KGM_207589: hypothetical protein [K05702]
* KGM_202280: rap guanine nucleotide exchange factor 6 isoform 1 [K08018]
* KGM_210727: ras protein [K04353]
* KGM_203696: hypothetical protein [K06095]
* KGM_212867: patj protein [K06095]
* KGM_214815: putative receptor tyrosine phosphatase type r2a [K05695; EC 3.1.3.48]
* KGM_214816: Tyrosine-protein phosphatase Lar [K05695; EC 3.1.3.48]
* KGM_208584: hypothetical protein [K07523]
* KGM_200016: hypothetical protein [K07378]
* KGM_201833: neuroligin-1 like protein [K07378]
* KGM_214158: Neuroligin [K07378]
* KGM_214902: hypothetical protein [K07378]
* KGM_209971: Liprin-alpha-2 [K26226]
* KGM_214891: putative glutamate receptor interacting protein 1 [K20251]
* KGM_210793: hypothetical protein [K21952]
* KGM_201245: C-Cbl-associated protein isoform A [K06086]
* KGM_203737A: Vinculin [K05700]
* KGM_203792: ras GTPase-activating protein IQGAP1 [K16848]
* KGM_214116: MAGUK p55 subfamily member 6 [K28619]
* KGM_208777: vav like protein [K05730]
* KGM_208778B: vav isoform 1 [K05730]
* KGM_211416: arrestin 2 [K13805]
* KGM_206256: MAP kinse-ERK kinase [K04368; EC 2.7.12.2]
* KGM_202662: TRAF6 protein [K03175; EC 2.3.2.27]
